A KEGG organism pathway
Organism: Mycetocola spongiae (Prokaryotes > Bacteria > Actinomycetota > Mycetocola)
The steps and any description are KEGG's general ones. This genome's genes are matched to them by orthology.

[Genes]
* secD (KXZ72_02445): protein translocase subunit SecD [K03072]
* secF (KXZ72_02450): protein translocase subunit SecF [K03074]
* secE (KXZ72_10410): preprotein translocase subunit SecE [K03073]
* secG (KXZ72_03315): preprotein translocase subunit SecG [K03075]
* secY (KXZ72_11555): preprotein translocase subunit SecY [K03076]
* yajC (KXZ72_02440): preprotein translocase subunit YajC [K03210]
* KXZ72_04160: YidC/Oxa1 family membrane protein insertase [K03217]
* yidC (KXZ72_09670): membrane protein insertase YidC [K03217]
* secA (KXZ72_06535): preprotein translocase subunit SecA [K03070; EC 7.4.2.8]
* ftsY (KXZ72_00165): signal recognition particle-docking protein FtsY [K03110]
* ffh (KXZ72_00235): signal recognition particle protein [K03106; EC 3.6.5.4]
* KXZ72_02975: twin-arginine translocase TatA/TatE family subunit [K03116]
* KXZ72_14070: Sec-independent protein translocase TatB [K03117]
* tatC (KXZ72_02970): twin-arginine translocase subunit TatC [K03118]

The pathway described above: Bacterial secretion system - Mycetocola spongiae
KEGG pathway mspo03070
Class: Environmental Information Processing > Membrane transport
